# Pinene, camphor and geraniol degradation - Xanthomonas indica
KEGG pathway xin00907
Organism: Xanthomonas indica (Prokaryotes > Bacteria > other Gammaproteobacteria > Xanthomonas)
The steps and any description are KEGG's general ones. This genome's genes are matched to them by orthology.
Only part of this genome's gene assignments is listed here.
Class: Metabolism > Metabolism of terpenoids and polyketides

Reactions:
- 7-Methyl-3-oxo-6-octenoyl-CoA => 5-Methylhex-4-enoyl-CoA. 7-Methyl-3-oxo-6-octenoyl-CoA + CoA <=> 5-Methylhex-4-enoyl-CoA + Acetyl-CoA (R08091, EC 2.3.1.16). Catalysed by acetyl-CoA acyltransferase: Q7W82_13840.
- 5-Methyl-3-oxo-4-hexenoyl-CoA => 3-Methylcrotonyl-CoA. 5-Methyl-3-oxo-4-hexenoyl-CoA + CoA <=> 3-Methylcrotonyl-CoA + Acetyl-CoA (R08095, EC 2.3.1.16). Catalysed by acetyl-CoA acyltransferase: Q7W82_13840.
- Links (R)-(+)-Citronellal and Citronellate. (R)-(+)-Citronellal + NAD+ + H2O <=> Citronellate + NADH + H+ (R08087, EC 1.2.1.-). Catalysed by citronellol/citronellal dehydrogenase: Q7W82_18795.
- Links (S)-(-)-Citronellal and Citronellate. (S)-(-)-Citronellal + NAD+ + H2O <=> Citronellate + NADH + H+ (R08096, EC 1.2.1.-). Catalysed by citronellol/citronellal dehydrogenase: Q7W82_18795.
- Links beta-Citronellol and (R)-(+)-Citronellal. beta-Citronellol + NAD+ <=> (R)-(+)-Citronellal + NADH + H+ (R10125, EC 1.1.1.-). Catalysed by citronellol/citronellal dehydrogenase: Q7W82_18795.
- Links (-)-Citronellol and (S)-(-)-Citronellal. (-)-Citronellol + NAD+ <=> (S)-(-)-Citronellal + NADH + H+ (R10126, EC 1.1.1.-). Catalysed by citronellol/citronellal dehydrogenase: Q7W82_18795.
